Organism: Oryza sativa Kitaake
Source: MapMan bin assignment (PLAZA 5.0)

Genes assigned to this bin (3):
- OsKitaake01g453800
- OsKitaake03g215300
- OsKitaake03g247500

MapMan bin: Chromatin organisation > chromatin structure > structure modulation > regulatory factor (DEK)
Identifier: 12.1.4.1
Parent bin: Chromatin organisation > chromatin structure > structure modulation
